Organism: Helianthus annuus
Source: MapMan bin assignment (PLAZA 5.0)

NADH:cytochrome-b5 reductase (4):
HanXRQChr13g0406471, HanXRQChr12g0376121, HanXRQChr04g0125521, HanXRQChr06g0178121

Shuttle hemoprotein (16):
HanXRQChr07g0185711, HanXRQChr04g0104981, HanXRQChr06g0171231, HanXRQChr03g0094041, HanXRQChr06g0172041, HanXRQChr14g0445411, HanXRQChr04g0104951, HanXRQChr06g0171221, HanXRQChr04g0104961, HanXRQChr08g0225681, HanXRQChr04g0104941, HanXRQChr04g0104971, HanXRQChr08g0212521, HanXRQChr07g0206391, HanXRQChr04g0110811, HanXRQChr04g0120381

MapMan bin: Cell wall organisation > cutin and suberin > cuticular lipid formation > alkane-forming pathway > CER1-CER3 alkane-forming complex > electron supply module
Identifier: 21.9.1.7.1.3
Parent bin: Cell wall organisation > cutin and suberin > cuticular lipid formation > alkane-forming pathway > CER1-CER3 alkane-forming complex
Child terms with annotated genes: Cell wall organisation > cutin and suberin > cuticular lipid formation > alkane-forming pathway > CER1-CER3 alkane-forming complex > electron supply module > NADH:cytochrome-b5 reductase (CBR) (4); Cell wall organisation > cutin and suberin > cuticular lipid formation > alkane-forming pathway > CER1-CER3 alkane-forming complex > electron supply module > electron shuttle hemoprotein (Cyt-b5) (16)
